Glycerol degradation via glycerol kinase pathway in Streptomyces kanasensis

Class: Polyol metabolism. Proteins placed by automatic annotation (unreviewed entries).

Sub-pathway: sn-glycerol 3-phosphate from glycerol
Step 1 of 1: glycerol kinase (EC 2.7.1.30). Genes: glpK (ATE80_09060, A0A117IX17)
  glycerol + ATP = sn-glycerol 3-phosphate + ADP + H(+) [RHEA:21644]
